Organism: Homo sapiens

Components:
- SETDB2 (Histone-lysine N-methyltransferase SETDB2, UniProt Q96T68)
- SENP7 (Sentrin-specific protease 7, UniProt Q9BQF6)

hu.MAP: huMAP3_03292.1
Evidence: machine learning method evidence used in automatic assertion (ECO:0008004)

Complex: Predicted complex SENP7-SETDB2
Complex Portal accession: CPX-25522